Pathway: Ribosome - Pseudoleptotrichia goodfellowii
KEGG pathway lgo03010
Organism: Pseudoleptotrichia goodfellowii (Prokaryotes > Bacteria > Fusobacteriota > Pseudoleptotrichia)
Genes are placed on KEGG's reference pathway by orthology. The organism may not use every step.
Class: Genetic Information Processing > Translation

Genes
* JCM16774_0408: 16S ribosomal RNA [K01977]
* JCM16774_1988: 16S ribosomal RNA [K01977]
* JCM16774_2081: 16S ribosomal RNA [K01977]
* JCM16774_2226: 16S ribosomal RNA [K01977]
* JCM16774_0411: 23S ribosomal RNA [K01980]
* JCM16774_1984: 23S ribosomal RNA [K01980]
* JCM16774_2079: 23S ribosomal RNA [K01980]
* JCM16774_2225: 23S ribosomal RNA [K01980]
* JCM16774_0414: 5S ribosomal RNA [K01985]
* JCM16774_1983: 5S ribosomal RNA [K01985]
* JCM16774_2078: 5S ribosomal RNA [K01985]
* JCM16774_2224: 5S ribosomal RNA [K01985]
* JCM16774_0562: 30S ribosomal protein S1 [K02945]
* rpsB (JCM16774_0658): 30S ribosomal protein S2 [K02967]
* JCM16774_2182: 30S ribosomal protein S3 [K02982]
* rpsD (JCM16774_2023): 30S ribosomal protein S4 [K02986]
* JCM16774_2171: 30S ribosomal protein S5 [K02988]
* JCM16774_2212: 30S ribosomal protein S6 [K02990]
* rpsG (JCM16774_2193): 30S ribosomal protein S7 [K02992]
* rpsH (JCM16774_2174): 30S ribosomal protein S8 [K02994]
* JCM16774_1061: 30S ribosomal protein S9 [K02996]
* JCM16774_2189: 30S ribosomal protein S10 [K02946]
* JCM16774_2024: 30S ribosomal protein S11 [K02948]
* JCM16774_2194: 30S ribosomal protein S12 [K02950]
* rpsM (JCM16774_2025): 30S ribosomal protein S13 [K02952]
* JCM16774_2175: 30S ribosomal protein S14 [K02954]
* JCM16774_1581: 30S ribosomal protein S15 [K02956]
* JCM16774_1760: 30S ribosomal protein S16 [K02959]
* rpsQ (JCM16774_2179): 30S ribosomal protein S17 [K02961]
* JCM16774_2210: 30S ribosomal protein S18 [K02963]
* rpsS (JCM16774_2184): 30S ribosomal protein S19 [K02965]
* JCM16774_1050: 30S ribosomal protein S20 [K02968]
* rplA (JCM16774_1671): 50S ribosomal protein L1 [K02863]
* rplB (JCM16774_2185): 50S ribosomal protein L2 [K02886]
* JCM16774_2188: 50S ribosomal protein L3 [K02906]
* rplD (JCM16774_2187): 50S ribosomal protein L4 [K02926]
* rplE (JCM16774_2176): 50S ribosomal protein L5 [K02931]
* JCM16774_2173: 50S ribosomal protein L6 [K02933]
* JCM16774_0389: hypothetical protein [K07590]
* JCM16774_0807: 50S ribosomal protein L9 [K02939]
* JCM16774_1670: 50S ribosomal protein L10 [K02864]
* JCM16774_1672: 50S ribosomal protein L11 [K02867]
* JCM16774_1669: 50S ribosomal protein L7/L12 [K02935]
* rplM (JCM16774_1060): 50S ribosomal protein L13 [K02871]
* JCM16774_2178: 50S ribosomal protein L14 [K02874]
* JCM16774_2169: 50S ribosomal protein L15 [K02876]
* JCM16774_2181: 50S ribosomal protein L16 [K02878]
* JCM16774_2021: 50S ribosomal protein L17 [K02879]
* rplR (JCM16774_2172): 50S ribosomal protein L18 [K02881]
* rplS (JCM16774_0548): 50S ribosomal protein L19 [K02884]
* JCM16774_1425: 50S ribosomal protein L20 [K02887]
* JCM16774_1570: 50S ribosomal protein L21 [K02888]
* JCM16774_2183: 50S ribosomal protein L22 [K02890]
* JCM16774_2186: 50S ribosomal protein L25 [K02892]
* JCM16774_2177: 50S ribosomal protein L24 [K02895]
* rpmA (JCM16774_1568): 50S ribosomal protein L27 [K02899]
* JCM16774_1926: 50S ribosomal protein L28 [K02902]
* JCM16774_2180: 50S ribosomal protein L29 [K02904]
* JCM16774_2170: 50S ribosomal protein L30 [K02907]
* rpmE2 (JCM16774_2044): 50S ribosomal protein L31 type B [K02909]
* JCM16774_1346: 50S ribosomal protein L32 [K02911]
* JCM16774_1676: 50S ribosomal protein L33 [K02913]
* JCM16774_2284: 50S ribosomal protein L34 [K02914]
* JCM16774_1426: 50S ribosomal protein L35 [K02916]
